366616.6 (emmamglass/ProbioticsAndWomensHealth): Nicotinate and nicotinamide metabolism
Organism: Haematobacter missouriensis
19 reactions and 28 genes.
The model file names no subsystems; reactions are grouped by the subsystem or pathway that their identifiers have in BiGG, VMH, KEGG or MetaCyc, so a group may be only a fragment of its pathway.
Identifiers like hml:HmaOT1_11315 are KEGG genes, often of other species, which seem to stand in for this genome's matching genes.

reaction | equation | compartment | EC | gene rule | PMID
Nad(P)(+) Transhydrogenase (B-Specific) | NAD + NADPH ⇌ NADH + NADP | cytosol | 1.6.1.1, 1.6.1.2, 1.6.1.3 | hml:HmaOT1_11315 or hml:HmaOT1_11310 | -
Rxnbwi-19.X | ATP + NAD ⇌ NADP + ADP + H+ | cytosol | 2.7.1.23 | hml:HmaOT1_09975 or actn:L083_6440 | -
NAD diphosphatase | H2O + NAD → Nicotinamide ribonucleotide + AMP + 2 H+ | cytosol | 3.6.1.22, 3.6.1.9 | hml:HmaOT1_12650 or hml:HmaOT1_08950 or chg:AXF12_07005 | -
Nicotinamide-D-ribonucleotide amidohydrolase | H2O + Nicotinamide ribonucleotide ⇌ NH3 + Nicotinate ribonucleotide | cytosol | 3.5.1.42 | hml:HmaOT1_08345 or hali:BV210_09445 | -
Deamino-NAD+ nucleotidohydrolase | Deamido-NAD + H2O ⇌ Nicotinate ribonucleotide + AMP + 2 H+ | cytosol | 3.6.1.22, 3.6.1.9 | hml:HmaOT1_12650 or hml:HmaOT1_08950 or chg:AXF12_07005 | -
Nicotinate D-ribonucleotide phosphohydrolase | H2O + Nicotinate ribonucleotide → Nicotinate D-ribonucleoside + Phosphate | cytosol | 3.1.3.5 | hml:HmaOT1_03530 or hip:CGSHiEE_04680 or csh:Closa_3590 or hml:HmaOT1_04995 | -
Nicotinate D-ribonucleoside:orthophosphate ribosyltransferase | Nicotinate D-ribonucleoside + Phosphate ⇌ H+ + Niacin + Ribose 1-phosphate | cytosol | 2.4.2.1 | hml:HmaOT1_07075 | -
nicotinate:cytochrome 6-oxidoreductase (hydroxylating) | Niacin + 2 Ferricytochrome + H2O ⇌ 2 Ferrocytochrome + 6-Hydroxynicotinate + 2 H+ | cytosol | 1.17.2.1 | boh:AKI39_05180 or shum:STHU_16290 or bcon:NL30_06895 | -
Nicotinamidase | Nicotinamide + H2O ⇌ NH3 + Niacin | cytosol | 3.5.1.19, 3.5.1.4 | thy:A3L12_00405 or hml:HmaOT1_02510 | -
Nicotinate Phosphoribosyltransferase | PPi + Nicotinate ribonucleotide ⇌ PRPP + Niacin | cytosol | 2.4.2.11 | hml:HmaOT1_02505 | -
N-Ribosylnicotinamide:orthophosphate ribosyltransferase | Phosphate + N-Ribosylnicotinamide ⇌ H+ + Nicotinamide + Ribose 1-phosphate | cytosol | 2.4.2.1 | hml:HmaOT1_07075 | -
Atp:Nicotinamide-Nucleotide Adenylyltransferase, Nucleus | ATP + Nicotinate ribonucleotide → PPi + Deamido-NAD | cytosol | 2.7.7.1, 2.7.7.18 | gdj:Gdia_1083 or hml:HmaOT1_02955 | -
Nad(+) Synthase (Glutamine-Hydrolysing) | H2O + ATP + L-Glutamine + Deamido-NAD → NAD + PPi + AMP + L-Glutamate + 2 H+ | cytosol | 6.3.5.1 | lhk:LHK_01269 | -
Nad(+) Synthetase | ATP + NH3 + Deamido-NAD → NAD + PPi + AMP + 2 H+ | cytosol | 6.3.1.5, 6.3.5.1 | hml:HmaOT1_05100 | -
Nicotinamide ribonucleotide phosphohydrolase | H2O + Nicotinamide ribonucleotide ⇌ N-Ribosylnicotinamide + Phosphate | cytosol | 3.1.3.5 | hml:HmaOT1_03530 or hip:CGSHiEE_04680 or csh:Closa_3590 or hml:HmaOT1_04995 | -
N-ribosylnicotinamide ribohydrolase | H2O + N-Ribosylnicotinamide → beta-D-Ribofuranose + H+ + Nicotinamide | cytosol | 3.2.2.-, 3.2.2.1 | hml:HmaOT1_15305 or hml:HmaOT1_09175 | -
Atp:Nicotinamide-Nucleotide Adenylyltransferase, Nucleus | ATP + Nicotinamide ribonucleotide ⇌ NAD + PPi | cytosol | 2.7.7.1, 2.7.7.18 | gdj:Gdia_1083 or hml:HmaOT1_02955 | -
Quinolinate Synthase | Iminoaspartate + Glycerone-phosphate → Quinolinate + 2 H2O + Phosphate + H+ | cytosol | 2.5.1.72 | saga:M5M_19155 | -
Maleamate Amidohydrolase | NH3 + Maleate ⇌ Maleamate + H2O | cytosol | 3.5.1.107 | mjr:EB229_30820 | -